MapMan bin: Solute transport > carrier-mediated transport > DMT superfamily > NST-TPT group > nucleotide sugar transporter (GONST1/2/3/4)
Species: Vaccinium macrocarpon
Database: MapMan bin assignment (PLAZA 5.0)
Identifier: 24.2.1.1.4
Parent bin: Solute transport > carrier-mediated transport > DMT superfamily > NST-TPT group

Genes assigned to this bin (5):
- vmacro20687
- vmacro20344
- vmacro12799
- vmacro02982
- vmacro20734
